Pathway: Streptomycin biosynthesis - Natrinema thermotolerans
KEGG pathway hjt00521
Organism: Natrinema thermotolerans (Prokaryotes > Archaea > Methanobacteriota > Natrinema)
The steps and any description are KEGG's general ones. This genome's genes are matched to them by orthology.
Class: Metabolism > Biosynthesis of other secondary metabolites

Streptomycin is an aminocyclitol-aminoglycoside antibiotic produced by Streptomyces griseus. Streptomycin consists of aminocyclitol (streptidine), 6-deoxyhexose (streptose), and N-methyl-L-glucosamine moieties, which are formed by independent biosynthetic pathways. All of the moieties are derived from D-glucose. The streptidine moiety is synthesized via myo-inositol, which is then oxidized at C-1 and transaminated to give scyllo-inosamine. After phosphorylation, the compound is transamidinated by arginine. The same procedure is repeated at the C-3 position. The streptose moiety is made from D-glucose via a dTDP-glucose pathway. The exact biosynthetic route for the N-methyl-L-glucosamine moiety is unknown, though the biosynthetic gene cluster have been proposed.

dTDP-L-Rha biosynthesis, Glc-1P => dTDP-L-Rha (module M00793, complete in this genome)
1) D-Glucose 1-phosphate => dTDP-glucose. dTTP + D-Glucose 1-phosphate <=> Diphosphate + dTDP-glucose (R02328, EC 2.7.7.24). Catalysed by glucose-1-phosphate thymidylyltransferase: DVR14_06470, DVR14_14275, DVR14_18195, DVR14_22325; UDP-N-acetylglucosamine diphosphorylase / glucose-1-phosphate thymidylyltransferase / UDP-N-acetylgalactosamine diphosphorylase / glucosamine-1-phosphate N-acetyltransferase / galactosamine-1-phosphate N-acetyltransferase: DVR14_04525.
2) dTDP-glucose => dTDP-4-oxo-6-deoxy-D-glucose. dTDP-glucose <=> dTDP-4-oxo-6-deoxy-D-glucose + H2O (R06513, EC 4.2.1.46). Catalysed by dTDP-glucose 4,6-dehydratase: rfbB (DVR14_18210), rfbB (DVR14_22340).
3) dTDP-4-oxo-6-deoxy-D-glucose <=> dTDP-4-dehydro-beta-L-rhamnose (R06514, EC 5.1.3.13). Catalysed by dTDP-4-dehydrorhamnose 3,5-epimerase: DVR14_18190, DVR14_22320.
4) dTDP-4-dehydro-beta-L-rhamnose => dTDP-L-rhamnose. dTDP-L-rhamnose + NADP+ <=> dTDP-4-dehydro-beta-L-rhamnose + NADPH + H+ (R02777, EC 1.1.1.133). Catalysed by dTDP-4-dehydrorhamnose reductase: rfbD (DVR14_18205), rfbD (DVR14_22335).

Further reactions
- D-Glucose 1-phosphate <=> D-Glucose 6-phosphate (R08639, EC 5.4.2.2). Catalysed by phosphomannomutase / phosphoglucomutase: glmM (DVR14_09810).
- 1D-myo-Inositol 3-phosphate => myo-Inositol. 1D-myo-Inositol 3-phosphate + H2O <=> myo-Inositol + Orthophosphate (R01187, EC 3.1.3.25). Catalysed by myo-inositol-1(or 4)-monophosphatase: DVR14_18835.
- myo-Inositol => 2,4,6/3,5-Pentahydroxycyclohexanone. myo-Inositol + NAD+ <=> 2,4,6/3,5-Pentahydroxycyclohexanone + NADH + H+ (R01183, EC 1.1.1.18). Catalysed by myo-inositol 2-dehydrogenase / D-chiro-inositol 1-dehydrogenase: DVR14_15725.
- D-Glucose => D-Glucose 6-phosphate. ATP + D-Glucose <=> ADP + D-Glucose 6-phosphate (R00299, EC 2.7.1.2). Catalysed by glucokinase: DVR14_12510.

Compounds on the reference map, across all species
D-Glucose; D-Glucose 6-phosphate; D-Glucose 1-phosphate; myo-Inositol; Streptomycin; dTDP-4-dehydro-beta-L-rhamnose; 2,4,6/3,5-Pentahydroxycyclohexanone; dTDP-glucose; Streptidine 6-phosphate; Streptomycin 6-phosphate; 1-Amino-1-deoxy-scyllo-inositol; Dihydrostreptomycin 6-phosphate; 1-Amino-1-deoxy-scyllo-inositol 4-phosphate; 1-Guanidino-1-deoxy-scyllo-inositol 4-phosphate; 1D-1-Guanidino-3-amino-1,3-dideoxy-scyllo-inositol; dTDP-L-rhamnose; dTDP-L-dihydrostreptose; 1D-myo-Inositol 3-phosphate; 1-Guanidino-1-deoxy-scyllo-inositol; 1D-1-Guanidino-1-deoxy-3-dehydro-scyllo-inositol; O-(1->4)-alpha-L-Dihydrostreptosyl-streptidine 6-phosphate; NDP-N-methyl-L-glucosamine; N1-Amidinostreptamine 6-phosphate; dTDP-4-oxo-6-deoxy-D-glucose

Modules complete in this genome
- dTDP-L-Rha biosynthesis, Glc-1P => dTDP-L-Rha (M00793)

Related pathways
- Polyketide sugar unit biosynthesis
